# Folate biosynthesis - Corynebacterium bovis
KEGG pathway cbov00790
Organism: Corynebacterium bovis (Prokaryotes > Bacteria > Actinomycetota > Corynebacterium)
Genes are placed on KEGG's reference pathway by orthology. The organism may not use every step.
Only part of this genome's gene assignments is listed here.
Class: Metabolism > Metabolism of cofactors and vitamins

Tetrahydrofolate biosynthesis, GTP => THF (module M00126, complete in this genome)
(1) GTP => Formamidopyrimidine nucleoside triphosphate. GTP + H2O <=> Formamidopyrimidine nucleoside triphosphate (R00428, EC 3.5.4.16). Catalysed by GTP cyclohydrolase IA: folE (CBOVI_08875).
(2) Formamidopyrimidine nucleoside triphosphate => 2,5-Diaminopyrimidine nucleoside triphosphate. Formamidopyrimidine nucleoside triphosphate + H2O <=> 2,5-Diaminopyrimidine nucleoside triphosphate + Formate (R05046, EC 3.5.4.16). Catalysed by GTP cyclohydrolase IA: folE.
(3) 2,5-Diaminopyrimidine nucleoside triphosphate <=> 2,5-Diamino-6-(5'-triphosphoryl-3',4'-trihydroxy-2'-oxopentyl)-amino-4-oxopyrimidine (R05048, EC 3.5.4.16). Catalysed by GTP cyclohydrolase IA: folE.
(4) 2,5-Diamino-6-(5'-triphosphoryl-3',4'-trihydroxy-2'-oxopentyl)-amino-4-oxopyrimidine => 7,8-Dihydroneopterin 3'-triphosphate. 7,8-Dihydroneopterin 3'-triphosphate + H2O <=> 2,5-Diamino-6-(5'-triphosphoryl-3',4'-trihydroxy-2'-oxopentyl)-amino-4-oxopyrimidine (R04639, EC 3.5.4.16). Catalysed by GTP cyclohydrolase IA: folE.
(5) 7,8-Dihydroneopterin 3'-triphosphate => Dihydroneopterin phosphate. Reaction R04638.
(6) Dihydroneopterin phosphate => 7,8-Dihydroneopterin. Reaction R04621.
Alternative to steps 5-6: 7,8-Dihydroneopterin 3'-triphosphate => 7,8-Dihydroneopterin. 7,8-Dihydroneopterin 3'-triphosphate + 3 H2O <=> 7,8-Dihydroneopterin + 3 Orthophosphate (R04620, EC 3.1.3.1). Catalysed by alkaline phosphatase: phoA (CBOVI_00575); alkaline phosphatase D: pld (CBOVI_00410), phoD (CBOVI_04240).
(7) 7,8-Dihydroneopterin => 6-(Hydroxymethyl)-7,8-dihydropterin. 7,8-Dihydroneopterin <=> Glycolaldehyde + 6-(Hydroxymethyl)-7,8-dihydropterin (R03504, EC 4.1.2.25). Catalysed by 7,8-dihydroneopterin aldolase/epimerase/oxygenase: folB (CBOVI_08865).
(8) 6-(Hydroxymethyl)-7,8-dihydropterin => 6-Hydroxymethyl-7,8-dihydropterin diphosphate. ATP + 6-(Hydroxymethyl)-7,8-dihydropterin <=> AMP + 6-Hydroxymethyl-7,8-dihydropterin diphosphate (R03503, EC 2.7.6.3). Catalysed by 2-amino-4-hydroxy-6-hydroxymethyldihydropteridine diphosphokinase: folK (CBOVI_08860).
(9) From the product of step 7: 6-(Hydroxymethyl)-7,8-dihydropterin => Dihydropteroate. 6-(Hydroxymethyl)-7,8-dihydropterin + 4-Aminobenzoate <=> Dihydropteroate + H2O (R03066, EC 2.5.1.15). Catalysed by dihydropteroate synthase: folP1 (CBOVI_08870).
(10) From the product of step 8: 6-Hydroxymethyl-7,8-dihydropterin diphosphate => Dihydropteroate. 6-Hydroxymethyl-7,8-dihydropterin diphosphate + 4-Aminobenzoate <=> Diphosphate + Dihydropteroate (R03067, EC 2.5.1.15). Catalysed by dihydropteroate synthase: folP1.
(11) Dihydropteroate => Dihydrofolate. ATP + Dihydropteroate + L-Glutamate <=> ADP + Orthophosphate + Dihydrofolate (R02237, EC 6.3.2.12, 6.3.2.17). Catalysed by dihydrofolate synthase / folylpolyglutamate synthase: folC (CBOVI_07620).
(12) Dihydrofolate <=> Tetrahydrofolate. Tetrahydrofolate + NAD+ <=> Dihydrofolate + NADH + H+ (R00936, EC 1.5.1.3). Catalysed by dihydrofolate reductase: folA (CBOVI_08155). Alternatively: Tetrahydrofolate + NADP+ <=> Dihydrofolate + NADPH + H+ (R00939, EC 1.5.1.3). Catalysed by dihydrofolate reductase: folA.

Molybdenum cofactor biosynthesis, GTP => molybdenum cofactor (module M00880, partly present)
(1) GTP => (8S)-3',8-Cyclo-7,8-dihydroguanosine 5'-triphosphate. GTP + S-Adenosyl-L-methionine + Reduced acceptor <=> (8S)-3',8-Cyclo-7,8-dihydroguanosine 5'-triphosphate + 5'-Deoxyadenosine + L-Methionine + Acceptor (R09394, EC 4.1.99.22). Catalysed by GTP 3',8-cyclase: moaA (CBOVI_01955).
(2) (8S)-3',8-Cyclo-7,8-dihydroguanosine 5'-triphosphate => Precursor Z. (8S)-3',8-Cyclo-7,8-dihydroguanosine 5'-triphosphate + H2O <=> Precursor Z + Diphosphate (R11372, EC 4.6.1.17). Catalysed by cyclic pyranopterin monophosphate synthase: moaC2 (CBOVI_02005).
(3) Precursor Z => Molybdopterin. Precursor Z + 2 Thiocarboxy-[sulfur-carrier protein] <=> Molybdopterin + 2 Sulfur-carrier protein (R09395, EC 2.8.1.12). Catalysed by molybdopterin synthase catalytic subunit: moaE1 (CBOVI_02015).
(4) Molybdopterin => Adenylated molybdopterin. Reaction R09726.
(5) Adenylated molybdopterin => Molybdoenzyme molybdenum cofactor. Adenylated molybdopterin + Molybdate <=> Molybdoenzyme molybdenum cofactor + AMP + H2O (R09735, EC 2.10.1.1). Catalysed by molybdopterin molybdotransferase: moeA1 (CBOVI_01970), moeA2 (CBOVI_01995), moeA3 (CBOVI_03135).

Further reactions
GTP => 2,5-Diamino-6-(5-phospho-D-ribosylamino)pyrimidin-4(3H)-one. GTP + 4 H2O <=> Formate + 2,5-Diamino-6-(5-phospho-D-ribosylamino)pyrimidin-4(3H)-one + 2 Orthophosphate (R00425, EC 3.5.4.25). Catalysed by 3,4-dihydroxy 2-butanone 4-phosphate synthase / GTP cyclohydrolase II: ribBA (CBOVI_05425).
7,8-Dihydroneopterin => 7,8-Dihydroxanthopterin. 7,8-Dihydroneopterin + Oxygen <=> 7,8-Dihydroxanthopterin + Formate + Glycolaldehyde (R11037, EC 1.13.11.81). Catalysed by 7,8-dihydroneopterin aldolase/epimerase/oxygenase: folB.
7,8-Dihydroneopterin <=> 7,8-Dihydromonapterin (R11073, EC 5.1.99.8). Catalysed by 7,8-dihydroneopterin aldolase/epimerase/oxygenase: folB.
Dihydrofolate <=> Folate. Dihydrofolate + NAD+ <=> Folate + NADH + H+ (R02235, EC 1.5.1.3). Catalysed by dihydrofolate reductase: folA.
Folate => Tetrahydrofolate. Tetrahydrofolate + 2 NAD+ <=> Folate + 2 NADH + 2 H+ (R00937, EC 1.5.1.3). Catalysed by dihydrofolate reductase: folA.
Tetrahydrofolate <=> THF-L-glutamate. ATP + Tetrahydrofolate + L-Glutamate <=> ADP + Orthophosphate + THF-L-glutamate (R00942, EC 6.3.2.17). Catalysed by dihydrofolate synthase / folylpolyglutamate synthase: folC.
Folate => Tetrahydrofolate. Tetrahydrofolate + 2 NADP+ <=> Folate + 2 NADPH + 2 H+ (R00940, EC 1.5.1.3). Catalysed by dihydrofolate reductase: folA.
Dihydrofolate <=> Folate. Dihydrofolate + NADP+ <=> Folate + NADPH + H+ (R02236, EC 1.5.1.3). Catalysed by dihydrofolate reductase: folA.
7,8-Dihydrobiopterin => Tetrahydrobiopterin. Tetrahydrobiopterin + NADP+ <=> 7,8-Dihydrobiopterin + NADPH + H+ (R11765, EC 1.5.1.3). Catalysed by dihydrofolate reductase: folA.
Chorismate => 4-Amino-4-deoxychorismate. Chorismate + L-Glutamine <=> 4-Amino-4-deoxychorismate + L-Glutamate (R01716, EC 2.6.1.85). Catalysed by para-aminobenzoate synthetase component II: pabA (CBOVI_00105); para-aminobenzoate synthetase component I: pabB (CBOVI_03180).
4-Amino-4-deoxychorismate => 4-Aminobenzoate. 4-Amino-4-deoxychorismate <=> 4-Aminobenzoate + Pyruvate (R05553, EC 4.1.3.38). Catalysed by 4-amino-4-deoxychorismate lyase: ilvE2 (CBOVI_08505).
THF-polyglutamate <=> THF-polyglutamate. ATP + THF-polyglutamate(n) + L-Glutamate <=> ADP + Orthophosphate + THF-polyglutamate(n+1) (R04241, EC 6.3.2.17). Catalysed by dihydrofolate synthase / folylpolyglutamate synthase: folC.

Modules complete in this genome
Tetrahydrofolate biosynthesis, GTP => THF (M00126)
